Carbon fixation pathways in prokaryotes - Mycoplasmopsis felis
KEGG pathway mfel00720
Organism: Mycoplasmopsis felis (Prokaryotes > Bacteria > Mycoplasmatota > Mycoplasmopsis)
Genes are placed on KEGG's reference pathway by orthology. The organism may not use every step.
Class: Metabolism > Energy metabolism

Carbon fixation is an important pathway for autotrophs living in various environments. Plants and cyanobacteria fix CO2 as organic compounds using solar energy mainly by the reductive pentose phosphate cycle (also called Calvin cycle, Calvin-Benson cycle, or Calvin-Benson-Bassham cycle). There are, at least, five additional carbon fixation pathways known to exist in autotrophic bacteria and archaea, which differ in reducing compounds, energy source, and oxygen sensitivity of enzymes. (i) The reductive citric acid cycle (Arnon-Buchanan cycle) is found in microaerophiles and anaerobes, such as green sulfur bacteria. In one complete turn of this cycle, four molecules of CO2 are fixed by the enzymes that are sensitive to oxygen, resulting in the production of one molecule of oxaloacetate, which is itself an intermediate of the cycle. (ii) The reductive acetyl-CoA pathway (Wood-Ljungdahl pathway) is found in strictly anaerobic bacteria and archaea (Proteobacteria, Planctomycetes, Spirochaetes, and Euryarchaeota), some of which are methane-forming. A bifunctional enzyme, carbon monoxide dehydrogenase/acetyl-CoA synthase, catalyzes the reactions from CO2 to CO and from CO2 to a methyl group, and then to generate acetyl-CoA. (iii) The 3-hydroxypropionate bicycle is found in some green non-sulphur bacteria of the family Chloroflexaceae. In one complete turn of this bicycle, three molecules of bicarbonate are converted into one molecule of pyruvate. In addition, this bicycle provides the secondary benefit of useful intermediates for biosynthesis: acetyl-CoA, glyoxylate, and succinyl-CoA. (iv) The hydroxypropionate-hydroxybutyrate cycle is found in aerobic Crenarchaeota, Acidianus, Metallosphaera, and Sulfolobales. Some of the intermediates and the carboxylation reactions are the same as in the 3-hydroxypropionate bicycle. One complete turn of this cycle generates two molecules of acetyl-CoA, one of which is reutilized in the the cycle and the other is removed for cell material biosynthesis. (v) The dicarboxylate-hydroxybutyrate cycle was named after its intermediates: succinate (a kind of dicarboxylate) and hydroxybutyrate. This cycle has been found only in Ignicoccus hospitals, a strictly anaerobic hyperthermophilic archaea. Recent genome study suggests that this cycle may exist in Desulfurococcales (to which Ignicoccus belongs) and Thermoproteales (a taxon close to the origin of archaea). The first half of the cycle, from acetyl-CoA to succinate-CoA, corresponds to the reductive citric acid cycle and the latter half of the cycle, from succinate-CoA to two molecules of acetyl-CoA, corresponds to the hydroxypropionate-hydroxybutyrate cycle.

Reactions:
  10-Formyltetrahydrofolate => 5,10-Methenyltetrahydrofolate. 5,10-Methenyltetrahydrofolate + H2O <=> 10-Formyltetrahydrofolate + H+ (R01655, EC 3.5.4.9). Catalysed by methylenetetrahydrofolate dehydrogenase (NADP+) / methenyltetrahydrofolate cyclohydrolase: folD (JPM2_2050).
  5,10-Methenyltetrahydrofolate => 5,10-Methylenetetrahydrofolate. 5,10-Methylenetetrahydrofolate + NADP+ <=> 5,10-Methenyltetrahydrofolate + NADPH (R01220, EC 1.5.1.5). Catalysed by methylenetetrahydrofolate dehydrogenase (NADP+) / methenyltetrahydrofolate cyclohydrolase: folD.
  Acetyl phosphate <=> Acetate. ATP + Acetate <=> ADP + Acetyl phosphate (R00315, EC 2.7.2.1). Catalysed by acetate kinase: ackA (JPM2_1790).
